Peptidoglycan biosynthesis - Borreliella spielmanii
KEGG pathway bspi00550
Organism: Borreliella spielmanii (Prokaryotes > Bacteria > Spirochaetota > Borreliella)
Projected from a reference pathway through KEGG orthologs, so not all of it need apply to this organism.
Class: Metabolism > Glycan biosynthesis and metabolism

Reactions
* UDP-N-acetyl-alpha-D-glucosamine => UDP-N-acetyl-3-(1-carboxyvinyl)-D-glucosamine. Phosphoenolpyruvate + UDP-N-acetyl-alpha-D-glucosamine <=> UDP-N-acetyl-3-(1-carboxyvinyl)-D-glucosamine + Orthophosphate (R00660, EC 2.5.1.7). Catalysed by UDP-N-acetylglucosamine 1-carboxyvinyltransferase: murA (QIA25_02975).
* UDP-N-acetyl-3-(1-carboxyvinyl)-D-glucosamine => UDP-N-acetylmuramate. UDP-N-acetylmuramate + NAD+ <=> UDP-N-acetyl-3-(1-carboxyvinyl)-D-glucosamine + NADH + H+ (R03191, EC 1.3.1.98). Catalysed by UDP-N-acetylmuramate dehydrogenase: murB (QIA25_03585).
* UDP-N-acetylmuramate => UDP-N-acetylmuramoyl-L-alanine. ATP + UDP-N-acetylmuramate + L-Alanine <=> ADP + Orthophosphate + UDP-N-acetylmuramoyl-L-alanine (R03193, EC 6.3.2.8). Catalysed by UDP-N-acetylmuramate--alanine ligase: murC (QIA25_04735).
* UDP-N-acetylmuramoyl-L-alanine => UDP-N-acetylmuramoyl-L-alanyl-D-glutamate. ATP + UDP-N-acetylmuramoyl-L-alanine + D-Glutamate <=> ADP + Orthophosphate + UDP-N-acetylmuramoyl-L-alanyl-D-glutamate (R02783, EC 6.3.2.9). Catalysed by UDP-N-acetylmuramoylalanine--D-glutamate ligase: murD (QIA25_03520).
* UDP-N-acetylmuramoyl-L-alanyl-gamma-D-glutamyl-L-lysine + D-Alanyl-D-alanine => UDPMurNAc(oyl-L-Ala-D-gamma-Glu-L-Lys-D-Ala-D-Ala). ATP + UDP-N-acetylmuramoyl-L-alanyl-gamma-D-glutamyl-L-lysine + D-Alanyl-D-alanine <=> ADP + Orthophosphate + UDPMurNAc(oyl-L-Ala-D-gamma-Glu-L-Lys-D-Ala-D-Ala) (R04573, EC 6.3.2.10). Catalysed by UDP-N-acetylmuramoyl-tripeptide--D-alanyl-D-alanine ligase: murF (QIA25_02110).
* UDPMurNAc(oyl-L-Ala-D-gamma-Glu-L-Lys-D-Ala-D-Ala) + di-trans,poly-cis-Undecaprenyl phosphate => MurAc(oyl-L-Ala-D-gamma-Glu-L-Lys-D-Ala-D-Ala)-diphospho-undecaprenol. UDPMurNAc(oyl-L-Ala-D-gamma-Glu-L-Lys-D-Ala-D-Ala) + di-trans,poly-cis-Undecaprenyl phosphate <=> UMP + MurAc(oyl-L-Ala-D-gamma-Glu-L-Lys-D-Ala-D-Ala)-diphospho-undecaprenol (R05629, EC 2.7.8.13). Catalysed by phospho-N-acetylmuramoyl-pentapeptide-transferase: mraY (QIA25_02105).
* MurAc(oyl-L-Ala-D-gamma-Glu-L-Lys-D-Ala-D-Ala)-diphospho-undecaprenol => Undecaprenyl-diphospho-N-acetylmuramoyl-(N-acetylglucosamine)-L-alanyl-gamma-D-glutamyl-L-lysyl-D-alanyl-D-alanine. MurAc(oyl-L-Ala-D-gamma-Glu-L-Lys-D-Ala-D-Ala)-diphospho-undecaprenol + UDP-N-acetyl-alpha-D-glucosamine <=> Undecaprenyl-diphospho-N-acetylmuramoyl-(N-acetylglucosamine)-L-alanyl-gamma-D-glutamyl-L-lysyl-D-alanyl-D-alanine + UDP (R05662, EC 2.4.1.227). Catalysed by UDP-N-acetylglucosamine--N-acetylmuramyl-(pentapeptide) pyrophosphoryl-undecaprenol N-acetylglucosamine transferase: murG (QIA25_04475).
* UDP-N-acetylmuramoyl-L-alanyl-D-glutamate => UDP-N-acetylmuramoyl-L-alanyl-gamma-D-glutamyl-meso-2,6-diaminopimelate. ATP + UDP-N-acetylmuramoyl-L-alanyl-D-glutamate + meso-2,6-Diaminoheptanedioate <=> ADP + Orthophosphate + UDP-N-acetylmuramoyl-L-alanyl-gamma-D-glutamyl-meso-2,6-diaminopimelate (R02788, EC 6.3.2.13). Catalysed by UDP-N-acetylmuramoyl-L-alanyl-D-glutamate--2,6-diaminopimelate ligase: QIA25_01585.
* UDP-N-acetylmuramoyl-L-alanyl-gamma-D-glutamyl-meso-2,6-diaminopimelate + D-Alanyl-D-alanine => UDP-N-acetylmuramoyl-L-alanyl-D-glutamyl-6-carboxy-L-lysyl-D-alanyl-D-alanine. ATP + UDP-N-acetylmuramoyl-L-alanyl-gamma-D-glutamyl-meso-2,6-diaminopimelate + D-Alanyl-D-alanine <=> ADP + Orthophosphate + UDP-N-acetylmuramoyl-L-alanyl-D-glutamyl-6-carboxy-L-lysyl-D-alanyl-D-alanine (R04617, EC 6.3.2.10). Catalysed by UDP-N-acetylmuramoyl-tripeptide--D-alanyl-D-alanine ligase: murF.
* UDP-N-acetylmuramoyl-L-alanyl-D-glutamyl-6-carboxy-L-lysyl-D-alanyl-D-alanine + di-trans,poly-cis-Undecaprenyl phosphate => Undecaprenyl-diphospho-N-acetylmuramoyl-L-alanyl-D-glutamyl-meso-2,6-diaminopimeloyl-D-alanyl-D-alanine. UDP-N-acetylmuramoyl-L-alanyl-D-glutamyl-6-carboxy-L-lysyl-D-alanyl-D-alanine + di-trans,poly-cis-Undecaprenyl phosphate <=> UMP + Undecaprenyl-diphospho-N-acetylmuramoyl-L-alanyl-D-glutamyl-meso-2,6-diaminopimeloyl-D-alanyl-D-alanine (R05630, EC 2.7.8.13). Catalysed by phospho-N-acetylmuramoyl-pentapeptide-transferase: mraY.
* Undecaprenyl-diphospho-N-acetylmuramoyl-L-alanyl-D-glutamyl-meso-2,6-diaminopimeloyl-D-alanyl-D-alanine => Undecaprenyl-diphospho-N-acetylmuramoyl-(N-acetylglucosamine)-L-alanyl-D-glutamyl-meso-2,6-diaminopimeloyl-D-alanyl-D-alanine. Undecaprenyl-diphospho-N-acetylmuramoyl-L-alanyl-D-glutamyl-meso-2,6-diaminopimeloyl-D-alanyl-D-alanine + UDP-N-acetyl-alpha-D-glucosamine <=> Undecaprenyl-diphospho-N-acetylmuramoyl-(N-acetylglucosamine)-L-alanyl-D-glutamyl-meso-2,6-diaminopimeloyl-D-alanyl-D-alanine + UDP (R05032, EC 2.4.1.227). Catalysed by UDP-N-acetylglucosamine--N-acetylmuramyl-(pentapeptide) pyrophosphoryl-undecaprenol N-acetylglucosamine transferase: murG.
* UDP-N-acetyl-3-(1-carboxyvinyl)-D-glucosamine => UDP-N-acetylmuramate. UDP-N-acetylmuramate + NADP+ <=> UDP-N-acetyl-3-(1-carboxyvinyl)-D-glucosamine + NADPH + H+ (R03192, EC 1.3.1.98). Catalysed by UDP-N-acetylmuramate dehydrogenase: murB.
* D-Alanine <=> D-Alanyl-D-alanine. ATP + 2 D-Alanine <=> ADP + Orthophosphate + D-Alanyl-D-alanine (R01150, EC 6.3.2.4). Catalysed by D-alanine-D-alanine ligase: QIA25_01580.
* trans,trans-Farnesyl diphosphate => di-trans,poly-cis-Undecaprenyl diphosphate. trans,trans-Farnesyl diphosphate + 8 Isopentenyl diphosphate <=> di-trans,poly-cis-Undecaprenyl diphosphate + 8 Diphosphate (R06447, EC 2.5.1.31). Catalysed by undecaprenyl diphosphate synthase: uppS (QIA25_01200).
* di-trans,poly-cis-Undecaprenyl diphosphate => di-trans,poly-cis-Undecaprenyl phosphate. di-trans,poly-cis-Undecaprenyl diphosphate + H2O <=> di-trans,poly-cis-Undecaprenyl phosphate + Orthophosphate (R05627, EC 3.6.1.27). Catalysed by undecaprenyl-diphosphatase: QIA25_01880.

Other genes on the map
* QIA25_04295: penicillin-binding protein 1A [K05366; EC 2.4.99.28, 3.4.16.4]
* mrdA (QIA25_04225): penicillin-binding protein 2 [K05515; EC 3.4.16.4]
* QIA25_01280: penicillin-binding protein [K03587; EC 3.4.16.4]
* QIA25_03620: D-alanyl-D-alanine carboxypeptidase family protein [K07258; EC 3.4.16.4]
* QIA25_03505: D-alanyl-D-alanine carboxypeptidase family protein [K07260; EC 3.4.17.14]
